AGORA2 Hafnia alvei BIDMC 31: Purine synthesis
Organism: Hafnia alvei BIDMC 31
13 reactions and 13 genes.
Reactions are grouped by the subsystem they have in other AGORA2 strains.

1. adenylsuccinate lyase, EC 4.3.2.2
   N6-(1,2-Dicarboxyethyl)-AMP <=> AMP + Fumarate  (cytoplasm)
   Genes: g.209992.CDS.1061 or g.209992.CDS.1061
   Rhea 16856; KEGG R01083; MetaNetX MNXR95493

2. adenylosuccinate lyase, EC 4.3.2.2
   (S)-2-[5-Amino-1-(5-phospho-D-ribosyl)imidazole-4-carboxamido]succinate <=> 5-Amino-1-(5-Phospho-D-ribosyl)imidazole-4-carboxamide + Fumarate  (cytoplasm)
   Genes: g.209992.CDS.1061 or g.209992.CDS.1061
   MetaNetX MNXR95494

3. Phosphoribosylaminoimidazolecarboxamide Formyltransferase, EC 2.1.2.3
   10-Formyltetrahydrofolate + 5-Amino-1-(5-Phospho-D-ribosyl)imidazole-4-carboxamide <=> 5-Formamido-1-(5-phospho-D-ribosyl)imidazole-4-carboxamide + 5,6,7,8-Tetrahydrofolate  (cytoplasm)
   Genes: g.209992.CDS.4357 and g.209992.CDS.4357
   Rhea 22195; KEGG R04560; MetaNetX MNXR95639

4. IMP Cyclohydrolase, EC 2.1.2.3, 3.5.4.10
   H2O + IMP <=> 5-Formamido-1-(5-phospho-D-ribosyl)imidazole-4-carboxamide  (cytoplasm)
   Genes: g.209992.CDS.4357 and g.209992.CDS.4357
   Rhea 18448; KEGG R01127; MetaNetX MNXR100783

5. Glutamine Phosphoribosyldiphosphate Amidotransferase, EC 2.4.2.14
   L-glutamine + H2O + 5-Phospho-alpha-D-ribose 1-diphosphate => L-glutamate + Diphosphate + 5-Phospho-beta-D-ribosylamine  (cytoplasm)
   Genes: g.209992.CDS.2276 or g.209992.CDS.1777
   Rhea 14908; KEGG R01072; MetaNetX MNXR100287

6. phosphoribosylglycinamide synthetase, EC 6.3.4.13
   ATP + Glycine + 5-Phospho-beta-D-ribosylamine => ADP + N1-(5-Phospho-D-ribosyl)glycinamide + H+ + phosphate  (cytoplasm)
   Genes: g.209992.CDS.4599
   MetaNetX MNXR69784

7. phosphoribosylglycinamide formyltransferase, irreversible, EC 2.1.2.2
   10-Formyltetrahydrofolate + N1-(5-Phospho-D-ribosyl)glycinamide => N2-Formyl-N1-(5-phospho-D-ribosyl)glycinamide + H+ + 5,6,7,8-Tetrahydrofolate  (cytoplasm)
   Genes: g.209992.CDS.2272 or g.209992.CDS.2272
   MetaNetX MNXR2551

8. Phosphoribosylformylglycinamidine Synthase, EC 6.3.5.3
   ATP + N2-Formyl-N1-(5-phospho-D-ribosyl)glycinamide + L-glutamine + H2O => ADP + 2-(Formamido)-N1-(5-phospho-D-ribosyl)acetamidine + L-glutamate + H+ + phosphate  (cytoplasm)
   Genes: g.209992.CDS.3094 and unknown gene and g.209992.CDS.3094
   MetaNetX MNXR103165

9. phosphoribosylaminoimidazole synthase, EC 6.3.3.1
   ATP + 2-(Formamido)-N1-(5-phospho-D-ribosyl)acetamidine => ADP + 5-amino-1-(5-phospho-D-ribosyl)imidazole + 2 H+ + phosphate  (cytoplasm)
   Genes: g.209992.CDS.2602 or g.209992.CDS.2602
   MetaNetX MNXR103157

10. Phosphoribosylaminoimidazole carboxylase, EC 4.1.1.21
   5-amino-1-(5-phospho-D-ribosyl)imidazole + ATP + Bicarbonate => 5-amino-1-(5-phospho-D-ribosyl)imidazole-4-carboxylate + ADP + H+ + phosphate  (cytoplasm)
   Genes: g.209992.CDS.595 and g.209992.CDS.239
   MetaNetX MNXR79878

11. phosphoribosylaminoimidazolesuccinocarboxamide synthase, EC 6.3.2.6
   5-amino-1-(5-phospho-D-ribosyl)imidazole-4-carboxylate + L-aspartate + ATP => (S)-2-[5-Amino-1-(5-phospho-D-ribosyl)imidazole-4-carboxamido]succinate + ADP + H+ + phosphate  (cytoplasm)
   Genes: g.209992.CDS.2256 or g.209992.CDS.2602
   MetaNetX MNXR103158

12. GAR transformylase-T, EC 2.1.2.-
   ATP + Formate + N1-(5-Phospho-D-ribosyl)glycinamide => ADP + N2-Formyl-N1-(5-phospho-D-ribosyl)glycinamide + H+ + phosphate  (cytoplasm)
   Genes: g.209992.CDS.2089
   MetaNetX MNXR2552

13. Insosine Kinase, EC 2.7.1.73
   ATP + Inosine => ADP + H+ + IMP  (cytoplasm)
   Genes: g.209992.CDS.155
   Rhea 21143; KEGG R01131; MetaNetX MNXR100845

Genes: g.209992.CDS.1061, g.209992.CDS.4357, g.209992.CDS.595, g.209992.CDS.239, g.209992.CDS.2272, g.209992.CDS.2089, g.209992.CDS.2276, g.209992.CDS.1777, g.209992.CDS.155, g.209992.CDS.4599, g.209992.CDS.2602, g.209992.CDS.2256, g.209992.CDS.3094